Regulon: Spipo0G0100000 targets
Species: Spirodela polyrhiza
Database: PlantRegMap
Method: promoter scan with the factor's binding motif, no further support

Genes with the motif in their promoter (134):
Spipo2G0020200, Spipo0G0107700, Spipo10G0023900, Spipo12G0041400, Spipo1G0093400, Spipo4G0004600, Spipo24G0026100, Spipo29G0017500, Spipo6G0048500, Spipo1G0002200, Spipo4G0041200, Spipo32G0000500, Spipo27G0015900, Spipo18G0030700, Spipo2G0015400, Spipo12G0024600, Spipo3G0002900, Spipo32G0001400, Spipo17G0046900, Spipo21G0004500, Spipo17G0007600, Spipo5G0054800, Spipo29G0023600, Spipo2G0088300, Spipo15G0036000,
Spipo6G0025400, Spipo17G0031300, Spipo11G0012000, Spipo22G0016300, Spipo1G0000600, Spipo2G0050000, Spipo13G0029500, Spipo29G0020200, Spipo5G0000800, Spipo27G0013700, Spipo1G0063000, Spipo5G0023800, Spipo22G0015400, Spipo26G0022500, Spipo22G0025200, Spipo24G0010300, Spipo8G0068600, Spipo20G0016500, Spipo27G0019200, Spipo23G0015900, Spipo17G0049800, Spipo4G0003100, Spipo0G0147000, Spipo3G0003300, Spipo11G0001900,
Spipo10G0034900, Spipo2G0025400, Spipo29G0010500, Spipo4G0080600, Spipo17G0041700, Spipo8G0053900, Spipo1G0034200, Spipo23G0041200, Spipo3G0067000, Spipo0G0016500, Spipo16G0016300, Spipo6G0010000, Spipo4G0004900, Spipo0G0110400, Spipo8G0068500, Spipo8G0065800, Spipo30G0002100, Spipo1G0056300, Spipo3G0006500, Spipo15G0042000, Spipo3G0088500, Spipo14G0045900, Spipo5G0016300, Spipo0G0176800, Spipo11G0066300,
Spipo24G0000400, Spipo29G0023400, Spipo0G0143100, Spipo2G0103700, Spipo0G0076100, Spipo8G0045300, Spipo11G0061100, Spipo0G0040200, Spipo0G0002300, Spipo4G0061500, Spipo17G0041000, Spipo22G0013500, Spipo12G0053700, Spipo0G0169500, Spipo0G0064300, Spipo13G0057400, Spipo15G0012100, Spipo12G0060600, Spipo4G0107200, Spipo3G0103700, Spipo5G0036200, Spipo23G0037400, Spipo23G0016000, Spipo4G0109600, Spipo12G0024700,
Spipo17G0042600, Spipo7G0060200, Spipo7G0031600, Spipo1G0042000, Spipo0G0003900, Spipo2G0046600, Spipo29G0001500, Spipo4G0050500, Spipo2G0010800, Spipo4G0089200, Spipo3G0008500, Spipo10G0034000, Spipo17G0041800, Spipo2G0015500, Spipo7G0060300, Spipo8G0035400, Spipo28G0018100, Spipo12G0052900, Spipo1G0125300, Spipo1G0040000, Spipo2G0120500, Spipo24G0030800, Spipo16G0010100, Spipo8G0018400, Spipo10G0024000,
Spipo21G0018300, Spipo2G0084900, Spipo16G0053900, Spipo11G0066200, Spipo9G0043900, Spipo12G0023500, Spipo0G0125600, Spipo14G0048400, Spipo13G0034700
